One subsystem of EMBL GEMs Salinibacillus kushneri CGMCC 1 3566, a genome-scale metabolic model of Salinibacillus kushneri CGMCC 1 3566: 5 reactions and 4 genes.
The model file names no subsystems; reactions are grouped by the subsystem or pathway that their identifiers have in BiGG, VMH, KEGG or MetaCyc, so a group may be only a fragment of its pathway.

1. Acetoin dehydrogenase, EC 1.1.1.303
   NAD+ + R Acetoin -> H+ + NADH + Diacetyl  (cytosol)
   Genes: WP_093131347.1

2. Acetoin dehydrogenase
   NADP+ + R Acetoin -> H+ + NADPH + Diacetyl  (cytosol)
   Genes: WP_093131347.1

3. Butyrate kinase, EC 2.7.2.7
   ATP + Butyrate (n-C4:0) -> ADP + Butanoyl phosphate  (cytosol)
   Genes: WP_093134844.1

4. Phosphate butyryltransferase, EC 2.3.1.19
   Butanoyl-CoA + Phosphate <-> CoA + Butanoyl phosphate  (cytosol)
   Genes: WP_093133018.1 or WP_093135435.1

5. HCO3 equilibration reaction, EC 4.2.1.1
   CO2 + H2O <-> H+ + Bicarbonate  (cytosol)
   Genes: none (spontaneous)

Genes: WP_093131347.1, WP_093134844.1, WP_093133018.1, WP_093135435.1

Subsystem: Butanoate metabolism